Cellular respiration > pyruvate oxidation > mitochondrial pyruvate dehydrogenase complex > component E1 heterodimer
Sorghum bicolor, MapMan bin assignment (PLAZA 5.0)

Identifier: 2.2.1.1
Parent bin: Cellular respiration > pyruvate oxidation > mitochondrial pyruvate dehydrogenase complex
Child terms with annotated genes: Cellular respiration > pyruvate oxidation > mitochondrial pyruvate dehydrogenase complex > component E1 heterodimer > subunit alpha (2); Cellular respiration > pyruvate oxidation > mitochondrial pyruvate dehydrogenase complex > component E1 heterodimer > subunit beta (2)

Cellular respiration > pyruvate oxidation > mitochondrial pyruvate dehydrogenase complex > component E1 heterodimer > subunit alpha (2):
LOC8065712, LOC8075734

Cellular respiration > pyruvate oxidation > mitochondrial pyruvate dehydrogenase complex > component E1 heterodimer > subunit beta (2):
- LOC110437034 (pyruvate dehydrogenase E1 component subunit beta-1, mitochondrial)
- LOC8058978 (pyruvate dehydrogenase E1 component subunit beta-2, mitochondrial)
